IMP biosynthesis via de novo pathway in Thermoactinomyces intermedius

Class: Purine metabolism. Proteins placed by automatic annotation (unreviewed entries).

Sub-pathway: IMP from 5-formamido-1-(5-phospho-D-ribosyl)imidazole-4-carboxamide
Step 1 of 1: IMP cyclohydrolase (EC 3.5.4.10); phosphoribosylaminoimidazolecarboxamide formyltransferase (EC 2.1.2.3). Genes: purH (I8U20_12700, A0A8I1DGR2)
  IMP + H2O = 5-formamido-1-(5-phospho-D-ribosyl)imidazole-4-carboxamide [RHEA:18445]
  (6R)-10-formyltetrahydrofolate + 5-amino-1-(5-phospho-beta-D-ribosyl)imidazole-4-carboxamide = 5-formamido-1-(5-phospho-D-ribosyl)imidazole-4-carboxamide + (6S)-5,6,7,8-tetrahydrofolate [RHEA:22192]

Sub-pathway: N(1)-(5-phospho-D-ribosyl)glycinamide from 5-phospho-alpha-D-ribose 1-diphosphate
Step 1 of 2: amidophosphoribosyltransferase (EC 2.4.2.14). Genes: purF (I8U20_12715, A0A8I1A7B6)
  5-phospho-beta-D-ribosylamine + L-glutamate + diphosphate = 5-phospho-alpha-D-ribose 1-diphosphate + L-glutamine + H2O [RHEA:14905]
Step 2 of 2: phosphoribosylamine--glycine ligase (EC 6.3.4.13). Genes: purD (I8U20_12690, A0A8I1DFJ1)
  5-phospho-beta-D-ribosylamine + glycine + ATP = N(1)-(5-phospho-beta-D-ribosyl)glycinamide + ADP + phosphate + H(+) [RHEA:17453]

Sub-pathway: N(2)-formyl-N(1)-(5-phospho-D-ribosyl)glycinamide from N(1)-(5-phospho-D-ribosyl)glycinamide (10-formyl THF route)
Step 1 of 1: phosphoribosylglycinamide formyltransferase 1 (EC 2.1.2.2). Genes: purN (I8U20_12705, A0A8I1A5M5)
  N(1)-(5-phospho-beta-D-ribosyl)glycinamide + (6R)-10-formyltetrahydrofolate = N(2)-formyl-N(1)-(5-phospho-beta-D-ribosyl)glycinamide + (6S)-5,6,7,8-tetrahydrofolate + H(+) [RHEA:15053]

Sub-pathway: 5-amino-1-(5-phospho-D-ribosyl)imidazole from N(2)-formyl-N(1)-(5-phospho-D-ribosyl)glycinamide
Step 1 of 2: phosphoribosylformylglycinamidine synthase (EC 6.3.5.3). Genes: purL (I8U20_12720, A0A8I1AAR9), purS (I8U20_12730, A0A8I1AE71)
  N(2)-formyl-N(1)-(5-phospho-beta-D-ribosyl)glycinamide + L-glutamine + ATP + H2O = 2-formamido-N(1)-(5-O-phospho-beta-D-ribosyl)acetamidine + L-glutamate + ADP + phosphate + H(+) [RHEA:17129]
Step 1 of 2: phosphoribosylformylglycinamidine synthase (EC 6.3.5.3); glutaminase (EC 3.5.1.2). Genes: purQ (I8U20_12725, A0A8I1ABD5)
  N(2)-formyl-N(1)-(5-phospho-beta-D-ribosyl)glycinamide + L-glutamine + ATP + H2O = 2-formamido-N(1)-(5-O-phospho-beta-D-ribosyl)acetamidine + L-glutamate + ADP + phosphate + H(+) [RHEA:17129]
  L-glutamine + H2O = L-glutamate + NH4(+) [RHEA:15889]
Step 2 of 2: phosphoribosylformylglycinamidine cyclo-ligase (EC 6.3.3.1). Genes: purM (I8U20_12710, A0A8I1AHP2)
  2-formamido-N(1)-(5-O-phospho-beta-D-ribosyl)acetamidine + ATP = 5-amino-1-(5-phospho-beta-D-ribosyl)imidazole + ADP + phosphate + H(+) [RHEA:23032]

Sub-pathway: 5-amino-1-(5-phospho-D-ribosyl)imidazole-4-carboxylate from 5-amino-1-(5-phospho-D-ribosyl)imidazole (N5-CAIR route)
Step 1 of 2: 5-(carboxyamino)imidazole ribonucleotide synthase (EC 6.3.4.18). Genes: purK (I8U20_12745, A0A8I1AFK4)
  5-amino-1-(5-phospho-beta-D-ribosyl)imidazole + hydrogencarbonate + ATP = 5-carboxyamino-1-(5-phospho-D-ribosyl)imidazole + ADP + phosphate + 2 H(+) [RHEA:19317]
Step 2 of 2: 5-(carboxyamino)imidazole ribonucleotide mutase (EC 5.4.99.18). Genes: purE (I8U20_12750, A0A8I1AE38)
  5-carboxyamino-1-(5-phospho-D-ribosyl)imidazole + H(+) = 5-amino-1-(5-phospho-D-ribosyl)imidazole-4-carboxylate [RHEA:13193]

Sub-pathway: 5-amino-1-(5-phospho-D-ribosyl)imidazole-4-carboxamide from 5-amino-1-(5-phospho-D-ribosyl)imidazole-4-carboxylate
Step 1 of 2: phosphoribosylaminoimidazolesuccinocarboxamide synthase (EC 6.3.2.6). Genes: purC (I8U20_12735, A0A8I1A839)
  5-amino-1-(5-phospho-D-ribosyl)imidazole-4-carboxylate + L-aspartate + ATP = (2S)-2-[5-amino-1-(5-phospho-beta-D-ribosyl)imidazole-4-carboxamido]succinate + ADP + phosphate + 2 H(+) [RHEA:22628]
Step 2 of 2: adenylosuccinate lyase (EC 4.3.2.2). Genes: purB (I8U20_12740, A0A8I1AF38)
  (2S)-2-[5-amino-1-(5-phospho-beta-D-ribosyl)imidazole-4-carboxamido]succinate = 5-amino-1-(5-phospho-beta-D-ribosyl)imidazole-4-carboxamide + fumarate [RHEA:23920]
  N(6)-(1,2-dicarboxyethyl)-AMP = fumarate + AMP [RHEA:16853]

Sub-pathway: formate from 10-formyl-5,6,7,8-tetrahydrofolate
Step 1 of 1: formyltetrahydrofolate deformylase (EC 3.5.1.10). Genes: purU (I8U20_01120, A0A8I1DEM9)
  (6R)-10-formyltetrahydrofolate + H2O = (6S)-5,6,7,8-tetrahydrofolate + formate + H(+) [RHEA:19833]
